FoF1-type ATP synthase in Paradesulfovibrio bizertensis SY-1

Genome GCF_021391355.1 (Thermodesulfobacteriota); 10 of 12 orthologous groups present.

- AtpA, FoF1-type ATP synthase, alpha subunit (COG0056; EC 7.1.2.2): LWC08_RS10965 (WP_078685888.1, 502 aa), LWC08_RS11985 (WP_078685339.1, 510 aa)
  ATP + H2O + 4 H(+)(in) = ADP + phosphate + 5 H(+)(out)
- AtpD, FoF1-type ATP synthase, beta subunit (COG0055; EC 7.1.2.2): LWC08_RS10955 (WP_078685890.1, 471 aa), LWC08_RS11950 (WP_233813342.1, 487 aa)
  ATP + H2O + 4 H(+)(in) = ADP + phosphate + 5 H(+)(out)
- AtpG, FoF1-type ATP synthase, gamma subunit (COG0224; EC 7.1.2.2): LWC08_RS10960 (WP_078685889.1, 293 aa), LWC08_RS11990 (WP_159445976.1, 286 aa)
  ATP + H2O + 4 H(+)(in) = ADP + phosphate + 5 H(+)(out)
- AtpH, FoF1-type ATP synthase, delta subunit (COG0712; EC 7.1.2.2): LWC08_RS10970 (WP_078685887.1, 183 aa)
  ATP + H2O + 4 H(+)(in) = ADP + phosphate + 5 H(+)(out)
- AtpC, FoF1-type ATP synthase, epsilon subunit (COG0355; EC 7.1.2.2): LWC08_RS10950 (WP_078685891.1, 142 aa), LWC08_RS11955 (WP_233813344.1, 132 aa)
  ATP + H2O + 4 H(+)(in) = ADP + phosphate + 5 H(+)(out)
- AtpB, FoF1-type ATP synthase, membrane subunit a (COG0356; EC 7.1.2.2): LWC08_RS11140 (WP_078685856.1, 228 aa), LWC08_RS11970 (WP_233813346.1, 238 aa)
  ATP + H2O + 4 H(+)(in) = ADP + phosphate + 5 H(+)(out)
- AtpF, FoF1-type ATP synthase, membrane subunit b or b' (COG0711; EC 7.1.2.2): LWC08_RS10975 (WP_078685947.1, 189 aa), LWC08_RS10980 (WP_078685886.1, 138 aa), LWC08_RS11980 (WP_159445977.1, 249 aa)
  ATP + H2O + 4 H(+)(in) = ADP + phosphate + 5 H(+)(out)
- AtpE, FoF1-type ATP synthase, membrane subunit c/Archaeal/vacuolar-type H+-ATPase, subunit K (COG0636; EC 7.1.2.2): LWC08_RS11145 (WP_078685855.1, 104 aa), LWC08_RS11975 (WP_078685341.1, 92 aa)
  ATP + H2O + 4 H(+)(in) = ADP + phosphate + 5 H(+)(out)
- AtpZ, FoF1-type ATP synthase AtpZ/Atp1/AtpQ subunit, putative Ca2+/Mg2+ transporter (COG5336; EC 7.1.2.2): LWC08_RS11130 (WP_078685857.1, 88 aa)
  ATP + H2O + 4 H(+)(in) = ADP + phosphate + 5 H(+)(out)
- AtpR, Na+-translocating membrane ATPase (N-ATPase) assembly subunit AtpR (COG5757; EC 7.1.2.2): LWC08_RS11965 (WP_078685344.1, 104 aa)
  ATP + H2O + 4 H(+)(in) = ADP + phosphate + 5 H(+)(out)
Not found in this genome: AtpI (COG3312), Atp1 (COG5756)
